Gamma-glutamyl hydrolase (Ggh, UniProt Q62867)

Organism: Rattus norvegicus
EC: 3.4.19.9
Copies in the complex: 2

Reactions catalysed:
Tetrahydrofolyl-[Glu](n) + Water => Tetrahydrofolyl-[Glu](2) + L-Glutamic acid

Function:
Hydrolyzes the polyglutamate sidechains of pteroylpolyglutamates. Progressively removes gamma-glutamyl residues from pteroylpoly-gamma-glutamate to yield pteroyl-alpha-glutamate (folic acid) and free glutamate. May play an important role in the bioavailability of dietary pteroylpolyglutamates and in the metabolism of pteroylpolyglutamates and antifolates. Exhibits either endo- or exopeptidase activity depending upon the tissue of origin. When secreted, it acts primarily as an endopeptidase.